Isoprenoid biosynthesis in Synechococcus elongatus PCC 7942 FACHB-805

Genome GCF_000012525.1 (Cyanobacteriota); 10 of 18 orthologous groups present.

- GpsA, Glycerol-3-phosphate dehydrogenase (COG0240; EC 1.1.1.94): SYNPCC7942_RS12805 (WP_011378502.1, 308 aa)
- GldA, Glycerol dehydrogenase (COG0371; EC 1.1.1.6): SYNPCC7942_RS08430 (WP_011378128.1, 398 aa), SYNPCC7942_RS11615 (WP_199290546.1, 375 aa)
- LldD, Isopentenyl-diphosphate delta-isomerase (COG1304; EC 5.3.3.2): SYNPCC7942_RS09290 (WP_011244573.1, 387 aa), SYNPCC7942_RS09810 (WP_011244471.1, 348 aa)
- Dxr, 1-deoxy-D-xylulose 5-phosphate reductoisomerase (COG0743; EC 1.1.1.267): SYNPCC7942_RS07735 (WP_011244808.1, 402 aa)
- IspA, Geranylgeranyl pyrophosphate synthase (COG0142; EC 2.5.1.10): SYNPCC7942_RS04025 (WP_011243072.1, 301 aa), SYNPCC7942_RS12000 (WP_011378426.1, 323 aa)
- IspD, 2-C-methyl-D-erythritol 4-phosphate cytidylyltransferase (COG1211; EC 2.7.7.60): SYNPCC7942_RS03490 (WP_011377681.1, 232 aa)
- IspE, 4-diphosphocytidyl-2-C-methyl-D-erythritol 2-phosphate synthase (COG1947; EC 2.7.1.148): SYNPCC7942_RS01580 (WP_011243515.1, 314 aa)
- IspF, 2-C-methyl-D-erythritol 2,4-cyclodiphosphate synthase (COG0245; EC 4.6.1.12): SYNPCC7942_RS06000 (WP_011242692.1, 160 aa)
- IspG, 4-hydroxy-3-methylbut-2-enyl diphosphate synthase IspG/GcpE (COG0821; EC 1.17.7.1;EC 1.17.7.3): SYNPCC7942_RS03655 (WP_011243129.1, 407 aa)
- IspH, 4-Hydroxy-3-methylbut-2-enyl diphosphate reductase IspH (COG0761; EC 1.17.7.4): SYNPCC7942_RS00360 (WP_011243743.1, 398 aa)
Not found in this genome: GlpA (COG0578), DAK1 (COG2376), PksG (COG3425), HMG1 (COG1257), ERG12 (COG1577), ERG8 (COG3890), MVD1 (COG3407), Idi (COG1443)
